L-methionine biosynthesis via salvage pathway in Cavenderia fasciculata

Class: Amino-acid biosynthesis. Proteins placed by automatic annotation (unreviewed entries).

Sub-pathway: L-methionine from S-methyl-5-thio-alpha-D-ribose 1-phosphate
Step 1 of 6: S-methyl-5-thioribose-1-phosphate isomerase (EC 5.3.1.23). Genes: DFA_10868 (F4QBM2)
  5-(methylsulfanyl)-alpha-D-ribose 1-phosphate = 5-(methylsulfanyl)-D-ribulose 1-phosphate [RHEA:19989]
Step 2 of 6: methylthioribulose 1-phosphate dehydratase (EC 4.2.1.109). Genes: DFA_06604 (F4PJG8)
  5-(methylsulfanyl)-D-ribulose 1-phosphate = 5-methylsulfanyl-2,3-dioxopentyl phosphate + H2O [RHEA:15549]
Step 5 of 6: acireductone dioxygenase (Fe(2+)-requiring) (EC 1.13.11.54); acireductone dioxygenase (Ni(2+)-requiring) (EC 1.13.11.53). Genes: adi1 (DFA_11400, F4QCQ7)
  1,2-dihydroxy-5-(methylsulfanyl)pent-1-en-3-one + O2 = 4-methylsulfanyl-2-oxobutanoate + formate + 2 H(+) [RHEA:24504]
  1,2-dihydroxy-5-(methylsulfanyl)pent-1-en-3-one + O2 = 3-(methylsulfanyl)propanoate + CO + formate + 2 H(+) [RHEA:14161]
